Amino Acid Metabolism in Planococcus maritimus Y42
Subsystem of EMBL GEMs Planococcus maritimus Y42, a genome-scale metabolic model of Planococcus maritimus Y42. It holds 3 reactions and 2 genes.
The model file names no subsystems; reactions are grouped by the subsystem or pathway that their identifiers have in BiGG, VMH, KEGG or MetaCyc, so a group may be only a fragment of its pathway.

reaction | equation | compartment | EC | gene rule | PMID
L-alanine dehydrogenase | L-Alanine + H2O + NAD+ -> H+ + NADH + Ammonium + Pyruvate | cytosol | 1.4.1.1 | WP_077588683.1 | -
Pyridoxal-5-phosphate synthase | Glyceraldehyde 3-phosphate + L-Glutamine + Alpha-D-Ribose 5-phosphate -> L-Glutamate + H+ + 3 H2O + Phosphate + Pyridoxal 5'-phosphate | cytosol | - | - | -
Ornithine transacetylase | N2-Acetyl-L-ornithine + L-Glutamate <-> N-Acetyl-L-glutamate + Ornithine | cytosol | 2.3.1.35 | WP_077591053.1 | -